L-proline biosynthesis in Parahaemophilus pittmaniae

Class: Amino-acid biosynthesis. Proteins placed by automatic annotation (unreviewed entries).

Sub-pathway: L-glutamate 5-semialdehyde from L-glutamate
Step 1 of 2: glutamate 5-kinase (EC 2.7.2.11). Genes: proB (NCTC13335_00319, A0A377IW40)
  L-glutamate + ATP = L-glutamyl 5-phosphate + ADP [RHEA:14877]
Step 2 of 2: glutamate-5-semialdehyde dehydrogenase (EC 1.2.1.41). Genes: proA (NCTC13335_01490, A0A377IZ99)
  L-glutamate 5-semialdehyde + phosphate + NADP(+) = L-glutamyl 5-phosphate + NADPH + H(+) [RHEA:19541]

Sub-pathway: L-proline from L-glutamate 5-semialdehyde
Step 1 of 1: pyrroline-5-carboxylate reductase (EC 1.5.1.2). Genes: proC (NCTC13335_00172, A0A377IXL3)
  L-proline + NAD(+) = (S)-1-pyrroline-5-carboxylate + NADH + 2 H(+) [RHEA:14105]
  L-proline + NADP(+) = (S)-1-pyrroline-5-carboxylate + NADPH + 2 H(+) [RHEA:14109]
